FAD biosynthesis in Hoeflea phototrophica DFL-43

Class: Cofactor biosynthesis. Proteins placed by automatic annotation (unreviewed entries).

Sub-pathway: FAD from FMN
Step 1 of 1: FAD synthase (EC 2.7.7.2); riboflavin kinase (EC 2.7.1.26). Genes: HPDFL43_02235 (A9D0D9)
  FMN + ATP + H(+) = FAD + diphosphate [RHEA:17237]
  riboflavin + ATP = FMN + ADP + H(+) [RHEA:14357]
